Acetyl-CoA biosynthesis in Porphyromonas asaccharolytica DSM 20707

Class: Metabolic intermediate biosynthesis. Proteins placed by automatic annotation (unreviewed entries).

Sub-pathway: acetyl-CoA from acetate
Step 1 of 2: acetate kinase (EC 2.7.2.1). Genes: ackA (Poras_1713, F4KJM2)
  acetate + ATP = acetyl phosphate + ADP [RHEA:11352]
